EMBL GEMs Pseudomonas flexibilis JCM 14085: Transport, extracellular
Organism: Pseudomonas flexibilis JCM 14085
35 reactions and 23 genes.
The model file names no subsystems; reactions are grouped by the subsystem or pathway that their identifiers have in BiGG, VMH, KEGG or MetaCyc, so a group may be only a fragment of its pathway.

- Acetoacetate [extracellular space] + H+ [extracellular space] <=> Acetoacetate [cytosol] + H+ [cytosol]. Acetoacetate transport via proton symport, encoded by WP_027591680.1.
- Acetaldehyde [extracellular space] <=> Acetaldehyde [cytosol]. Acetaldehyde reversible transport, spontaneous (no gene).
- Adenine [extracellular space] + H+ [extracellular space] => Adenine [cytosol] + H+ [cytosol]. Adenine transport in via proton symport, encoded by WP_039606711.1.
- L-Alanine [extracellular space] + H+ [extracellular space] <=> L-Alanine [cytosol] + H+ [cytosol]. L alanine reversible transport via proton symport, encoded by WP_039606866.1.
- L-Alanine [extracellular space] + Sodium [extracellular space] => L-Alanine [cytosol] + Sodium [cytosol]. Alanine-Sodium symporter, encoded by WP_039606866.1.
- Butyrate (n-C4:0) [extracellular space] + H+ [extracellular space] <=> Butyrate (n-C4:0) [cytosol] + H+ [cytosol]. Butyrate transport via proton symport, reversible, encoded by WP_027591680.1.
- Benzoate [extracellular space] <=> Benzoate [cytosol]. Benzoate transport (diffusion), spontaneous (no gene).
- Choline [extracellular space] + H+ [extracellular space] <=> Choline [cytosol] + H+ [cytosol]. Choline transport via proton symport, encoded by WP_039560469.1.
- CO2 [extracellular space] <=> CO2 [cytosol]. CO2 transporter via diffusion, spontaneous (no gene).
- H+ [extracellular space] + D-Lactate [extracellular space] <=> H+ [cytosol] + D-Lactate [cytosol]. D lactate transport via proton symport, encoded by WP_039606418.1.
- Ethanolamine [extracellular space] <=> Ethanolamine [cytosol]. Ethanolamine transport via diffusion  extracellular, no gene assigned.
- Glycine [extracellular space] + H+ [extracellular space] <=> Glycine [cytosol] + H+ [cytosol]. Glycine reversible transport via proton symport, encoded by WP_039606866.1.
- Guanine [extracellular space] + H+ [extracellular space] => Guanine [cytosol] + H+ [cytosol]. Guanine reversible transport via proton symport, encoded by WP_039606711.1.
- H2O [extracellular space] <=> H2O [cytosol]. H2O transport via diffusion, spontaneous (no gene).
- Hydrogen sulfide [extracellular space] <=> Hydrogen sulfide [cytosol]. H2St, spontaneous (no gene).
- H+ [extracellular space] + Potassium [extracellular space] => H+ [cytosol] + Potassium [cytosol]. Potassium reversible transport  via proton symport, encoded by WP_039560010.1.
- Sodium [cytosol] + H+ [extracellular space] => H+ [cytosol] + Sodium [extracellular space]. Sodium proton antiporter  HNA is 11, encoded by WP_039561990.1 or WP_039561992.1 or WP_039561996.1 or WP_039561997.1 or WP_039605720.1 or WP_039605721.1 or WP_039606619.1.
- 2 Sodium [cytosol] + 3 H+ [extracellular space] => 3 H+ [cytosol] + 2 Sodium [extracellular space]. Sodium proton antiporter (H:NA is 1.5), encoded by WP_039607265.1.
- Ammonium [extracellular space] <=> Ammonium [cytosol]. Ammonia reversible transport, encoded by WP_027589124.1 (can also be spontaneous).
- O2 [extracellular space] <=> O2 [cytosol]. O2 transport  diffusion, spontaneous (no gene).
- H+ [extracellular space] + Phosphate [extracellular space] <=> H+ [cytosol] + Phosphate [cytosol]. Phosphate reversible transport via symport, encoded by WP_039607189.1.
- Sodium [extracellular space] + L-Proline [extracellular space] => Sodium [cytosol] + L-Proline [cytosol]. Na+/Proline-L symporter, encoded by WP_027589486.1.
- Ornithine [cytosol] + Putrescine [extracellular space] <=> Putrescine [cytosol] + Ornithine [extracellular space]. Putrescine/ornithine antiporter, encoded by WP_039607085.1.
- H+ [extracellular space] + Putrescine [extracellular space] => H+ [cytosol] + Putrescine [cytosol]. Putrescine transport in via proton symport, reversible, encoded by WP_039607085.1.
- Sodium [extracellular space] + L-Serine [extracellular space] => Sodium [cytosol] + L-Serine [cytosol]. L-serine via sodium symport, encoded by WP_039606190.1.
- 2 Sodium [extracellular space] + Sulfate [extracellular space] => 2 Sodium [cytosol] + Sulfate [cytosol]. SO4t4 2, encoded by WP_027590555.1.
- Spermidine [cytosol] + H+ [extracellular space] => H+ [cytosol] + Spermidine [extracellular space]. Spermidine transport out via proton antiport, encoded by WP_039607331.1.
- Sodium [extracellular space] + L-Threonine [extracellular space] => Sodium [cytosol] + L-Threonine [cytosol]. L-threonine  via sodium symport, encoded by WP_039606190.1.
- Uracil [extracellular space] <=> Uracil [cytosol]. Uracil transport via facilated diffusion, encoded by WP_039606096.1.
- Urea [extracellular space] <=> Urea [cytosol]. Urea transport via facilitate diffusion, no gene assigned.
- H+ [extracellular space] + Xanthosine [extracellular space] <=> H+ [cytosol] + Xanthosine [cytosol]. Xanthosine transport in via proton symport, no gene assigned.
- 2-Oxoglutarate [cytosol] + L-Malate [extracellular space] <=> L-Malate [cytosol] + 2-Oxoglutarate [extracellular space]. Alpha ketoglutaratemalate transporter, encoded by WP_027590113.1.
- 2-Oxoglutarate [extracellular space] + H+ [extracellular space] <=> 2-Oxoglutarate [cytosol] + H+ [cytosol]. 2 oxoglutarate reversible transport via symport, encoded by WP_027590113.1.
- Succinate [cytosol] + Citrate [extracellular space] => Citrate [cytosol] + Succinate [extracellular space]. Citrate transport via succinate antiport, encoded by WP_027590113.1.
- H+ [extracellular space] + Succinate [extracellular space] <=> H+ [cytosol] + Succinate [cytosol]. Succinate transport via proton symport, encoded by WP_027590113.1.